L-histidine degradation into L-glutamate in Caulobacter zeae

Class: Amino-acid degradation. Proteins placed by automatic annotation (unreviewed entries).

Sub-pathway: N-formimidoyl-L-glutamate from L-histidine
Step 1 of 3: histidine ammonia-lyase (EC 4.3.1.3). Genes: hutH (SGCZBJ_11125, A0A2N5DHS6)
  L-histidine = trans-urocanate + NH4(+) [RHEA:21232]
Step 2 of 3: urocanate hydratase (EC 4.2.1.49). Genes: hutU (SGCZBJ_11115, A0A2N5DHR4)
  4-imidazolone-5-propanoate = trans-urocanate + H2O [RHEA:13101]
Step 3 of 3: imidazolonepropionase (EC 3.5.2.7). Genes: hutI (SGCZBJ_11130, A0A2N5DHY6)
  4-imidazolone-5-propanoate + H2O = N-formimidoyl-L-glutamate [RHEA:23660]
